RNA processing > organelle machinery > RNA modification > C-to-U RNA editing > RNA editing factor (OZ)
Schrenkiella parvula, MapMan bin assignment (PLAZA 5.0)

Identifier: 16.11.3.3.3
Parent bin: RNA processing > organelle machinery > RNA modification > C-to-U RNA editing

Genes assigned to this bin (4):
- Sp1g35510
- Sp5g25835
- Sp6g26460
- SpUn0004_0260
